# Cysteine and methionine metabolism - Lacipirellula parvula
KEGG pathway lpav00270
Organism: Lacipirellula parvula (Prokaryotes > Bacteria > Planctomycetota > Lacipirellula)
Derived from the reference map by orthology, which does not show that the pathway is active here.
Class: Metabolism > Amino acid metabolism

Cysteine and methionine are sulfur-containing amino acids. Cysteine is synthesized from serine through different pathways in different organism groups. In bacteria and plants, cysteine is converted from serine (via acetylserine) by transfer of hydrogen sulfide. In animals, methionine-derived homocysteine is used as sulfur source and its condensation product with serine (cystathionine) is converted to cysteine. Cysteine is metabolized to pyruvate in multiple routes. Methionine is an essential amino acid, which animals cannot synthesize. In bacteria and plants, methionine is synthesized from aspartate. S-Adenosylmethionine (SAM), synthesized from methionine and ATP, is a methyl group donor in many important transfer reactions including DNA methylation for regulation of gene expression. SAM may also be used to regenerate methionine in the methionine salvage pathway.

## Cysteine biosynthesis, serine => cysteine (module M00021, complete in this genome)
(1) L-Serine <=> O-Acetyl-L-serine. L-Serine + Acetyl-CoA <=> O-Acetyl-L-serine + CoA (R00586, EC 2.3.1.30). Catalysed by serine O-acetyltransferase: PLANPX_1538, PLANPX_3704.
(2) O-Acetyl-L-serine + Hydrogen sulfide => L-Cysteine. O-Acetyl-L-serine + Hydrogen sulfide <=> L-Cysteine + Acetate (R00897, EC 2.5.1.47). Catalysed by cysteine synthase: PLANPX_2733.

## Methionine biosynthesis, aspartate => homoserine => methionine (module M00017, partly present)
(1) L-Aspartate => 4-Phospho-L-aspartate. ATP + L-Aspartate <=> ADP + 4-Phospho-L-aspartate (R00480, EC 2.7.2.4). Catalysed by aspartate kinase: PLANPX_1286.
(2) 4-Phospho-L-aspartate => L-Aspartate 4-semialdehyde. L-Aspartate 4-semialdehyde + Orthophosphate + NADP+ <=> 4-Phospho-L-aspartate + NADPH + H+ (R02291, EC 1.2.1.11). Catalysed by aspartate-semialdehyde dehydrogenase: PLANPX_4570.
(3) L-Aspartate 4-semialdehyde <=> L-Homoserine. L-Homoserine + NAD+ <=> L-Aspartate 4-semialdehyde + NADH + H+ (R01773, EC 1.1.1.3). Catalysed by homoserine dehydrogenase: PLANPX_1283. Alternatively: L-Homoserine + NADP+ <=> L-Aspartate 4-semialdehyde + NADPH + H+ (R01775, EC 1.1.1.3). Catalysed by homoserine dehydrogenase: PLANPX_1283.
(4) L-Homoserine <=> O-Succinyl-L-homoserine. Reaction R01777. No gene is listed for this step.
(5) O-Succinyl-L-homoserine => L-Cystathionine. O-Succinyl-L-homoserine + L-Cysteine <=> L-Cystathionine + Succinate (R03260, EC 2.5.1.48). Catalysed by cystathionine gamma-synthase: PLANPX_0606, PLANPX_2292.
(6) From the product of step 3: L-Homoserine => O-Phospho-L-homoserine. Reaction R01771. No gene is listed for this step.
(7) O-Phospho-L-homoserine => L-Cystathionine. Reaction R13363. No gene is listed for this step.
(8) L-Cystathionine => L-Homocysteine. Reaction R01286. No gene is listed for this step.
(9) L-Homocysteine => L-Methionine. 5-Methyltetrahydrofolate + L-Homocysteine <=> Tetrahydrofolate + L-Methionine (R00946, EC 2.1.1.13). Catalysed by 5-methyltetrahydrofolate--homocysteine methyltransferase: PLANPX_4722. Alternatively: 5-Methyltetrahydropteroyltri-L-glutamate + L-Homocysteine <=> Tetrahydropteroyltri-L-glutamate + L-Methionine (R04405, EC 2.1.1.14). Catalysed by 5-methyltetrahydropteroyltriglutamate--homocysteine methyltransferase: PLANPX_2909.

## Methionine degradation (module M00035, partly present)
(1) L-Methionine => S-Adenosyl-L-methionine. Orthophosphate + Diphosphate + S-Adenosyl-L-methionine <=> ATP + L-Methionine + H2O (R00177, EC 2.5.1.6). Catalysed by S-adenosylmethionine synthetase: PLANPX_5049.
(2) S-Adenosyl-L-methionine => S-Adenosyl-L-homocysteine. S-Adenosyl-L-methionine + DNA cytosine <=> S-Adenosyl-L-homocysteine + 5-Methylcytosine in DNA (R04858, EC 2.1.1.37). Catalysed by DNA (cytosine-5)-methyltransferase 1: PLANPX_0735, PLANPX_4172.
(3) S-Adenosyl-L-homocysteine => L-Homocysteine. S-Adenosyl-L-homocysteine + H2O <=> Adenosine + L-Homocysteine (R00192, EC 3.13.2.1). Catalysed by adenosylhomocysteinase: PLANPX_1363.
(4) L-Serine + L-Homocysteine => L-Cystathionine. Reaction R01290. No gene is listed for this step.

## Further reactions
  S-Adenosylmethioninamine => 5'-Methylthioadenosine. S-Adenosylmethioninamine + Putrescine <=> 5'-Methylthioadenosine + Spermidine (R01920, EC 2.5.1.16). Catalysed by spermidine synthase: PLANPX_1016.
  S-Methyl-5-thio-D-ribose 1-phosphate <=> S-Methyl-5-thio-D-ribulose 1-phosphate (R04420, EC 5.3.1.23). Catalysed by methylthioribose-1-phosphate isomerase: PLANPX_0319.
  L-Cystathionine <=> L-Cysteine. L-Cystathionine + H2O <=> L-Cysteine + Ammonia + 2-Oxobutanoate (R01001, EC 4.4.1.1). Catalysed by cystathionine gamma-lyase: PLANPX_2294.
  O-Acetyl-L-homoserine => L-Homocysteine. O-Acetyl-L-homoserine + Thiosulfate + Thioredoxin + H+ <=> L-Homocysteine + Sulfite + Thioredoxin disulfide + Acetate (R02026). Catalysed by cystathionine gamma-synthase: PLANPX_0606, PLANPX_2292.
  O-Acetyl-L-homoserine => L-Cystathionine. O-Acetyl-L-homoserine + L-Cysteine <=> L-Cystathionine + Acetate (R03217, EC 2.5.1.48). Catalysed by cystathionine gamma-synthase: PLANPX_0606, PLANPX_2292.
  O-Succinyl-L-homoserine => 2-Oxobutanoate. O-Succinyl-L-homoserine + H2O <=> 2-Oxobutanoate + Succinate + Ammonia (R00999, EC 2.5.1.48). Catalysed by cystathionine gamma-synthase: PLANPX_0606, PLANPX_2292.
  2-Oxobutanoate <=> (S)-2-Aminobutanoate. (S)-2-Aminobutanoate + 2-Oxoglutarate <=> 2-Oxobutanoate + L-Glutamate (R10991, EC 2.6.1.42). Catalysed by branched-chain amino acid aminotransferase: PLANPX_1762, PLANPX_1809, PLANPX_4384.
  2-Oxobutanoate <=> (S)-2-Aminobutanoate. L-Alanine + 2-Oxobutanoate <=> Pyruvate + (S)-2-Aminobutanoate (R10992, EC 2.6.1.44). Catalysed by alanine-glyoxylate transaminase / (R)-3-amino-2-methylpropionate-pyruvate transaminase: PLANPX_2066.
  O-Succinyl-L-homoserine => L-Homocysteine. O-Succinyl-L-homoserine + Hydrogen sulfide <=> L-Homocysteine + Succinate (R01288, EC 2.5.1.48). Catalysed by cystathionine gamma-synthase: PLANPX_0606, PLANPX_2292.
  L-Cysteine <=> Pyruvate. L-Cysteine + H2O <=> Hydrogen sulfide + Pyruvate + Ammonia (R00782, EC 4.4.1.1). Catalysed by cystathionine gamma-lyase: PLANPX_2294.
  3-Sulfino-L-alanine => 3-Sulfinylpyruvate. 3-Sulfino-L-alanine + 2-Oxoglutarate <=> 3-Sulfinylpyruvate + L-Glutamate (R02619, EC 2.6.1.1). Catalysed by aspartate aminotransferase: PLANPX_5791.
  Mercaptopyruvate => 3-Mercaptolactate. 3-Mercaptolactate + NAD+ <=> Mercaptopyruvate + NADH + H+ (R03104, EC 1.1.1.27). Catalysed by L-lactate dehydrogenase: PLANPX_6053.
  L-Cysteine <=> Mercaptopyruvate. L-Cysteine + 2-Oxoglutarate <=> Mercaptopyruvate + Glutamate (R00896, EC 2.6.1.1). Catalysed by aspartate aminotransferase: PLANPX_5791.
  L-Cysteate <=> 3-Sulfopyruvate. L-Cysteate + 2-Oxoglutarate <=> 3-Sulfopyruvate + L-Glutamate (R02433, EC 2.6.1.1). Catalysed by aspartate aminotransferase: PLANPX_5791.
  L-Cysteate => HSO3- + Pyruvate. L-Cysteate + H2O <=> Pyruvate + HSO3- + Ammonia (R07634, EC 4.4.1.25). Catalysed by L-cysteate sulfo-lyase: PLANPX_3584.
  L-Cystine => Thiocysteine. L-Cystine + H2O <=> Pyruvate + Ammonia + Thiocysteine (R02408, EC 4.4.1.1). Catalysed by cystathionine gamma-lyase: PLANPX_2294.
  L-Serine => Dehydroalanine. L-Serine <=> Dehydroalanine + H2O (R00590, EC 4.3.1.17). Catalysed by L-serine dehydratase: PLANPX_0776.
  O-Phospho-L-serine <=> 3-Phosphonooxypyruvate. O-Phospho-L-serine + 2-Oxoglutarate <=> 3-Phosphonooxypyruvate + L-Glutamate (R04173, EC 2.6.1.52). Catalysed by phosphoserine aminotransferase: PLANPX_4482.
  3-Phosphonooxypyruvate <=> 3-Phospho-D-glycerate. 3-Phospho-D-glycerate + NAD+ <=> 3-Phosphonooxypyruvate + NADH + H+ (R01513, EC 1.1.1.95). Catalysed by D-3-phosphoglycerate dehydrogenase / 2-oxoglutarate reductase: PLANPX_1019, PLANPX_3332, PLANPX_4483.
  O-Phospho-L-serine => L-Cysteine. O-Phospho-L-serine + Hydrogen sulfide <=> L-Cysteine + Orthophosphate (R07274, EC 2.5.1.47). Catalysed by cysteine synthase: PLANPX_2733.
  (2R)-3-Sulfolactate <=> 3-Sulfopyruvate. (2R)-3-Sulfolactate + NAD+ <=> 3-Sulfopyruvate + NADH + H+ (R07136, EC 1.1.1.37). Catalysed by malate dehydrogenase: PLANPX_3638.
  D-Cysteate + H2O <=> Pyruvate + HSO3- + Ammonia (R13759). Catalysed by L-cysteate sulfo-lyase: PLANPX_3584.

## Modules complete in this genome
  Cysteine biosynthesis, serine => cysteine (M00021)
